Organism: Candidatus Nitrospira nitrificans. Proteins placed by automatic annotation (unreviewed entries).

Sub-pathway: malonyl-CoA from acetyl-CoA
Step 1 of 1: biotin carboxylase (EC 6.3.4.14). Genes: accC (COMA2_40219, A0A0S4LNQ6)
  N(6)-biotinyl-L-lysyl-[protein] + hydrogencarbonate + ATP = N(6)-carboxybiotinyl-L-lysyl-[protein] + ADP + phosphate + H(+) [RHEA:13501]
Step 1 of 1: acetyl-CoA carboxytransferase (EC 2.1.3.15). Genes: accA (COMA2_180003, A0A0S4LDE3), accD (COMA2_40123, A0A0S4LK59)
  N(6)-carboxybiotinyl-L-lysyl-[protein] + acetyl-CoA = N(6)-biotinyl-L-lysyl-[protein] + malonyl-CoA [RHEA:54728]

Not placed at a step:
Other members. Genes: cfiB (COMA2_10017, A0A0S4L0Z6)

Pathway: malonyl-CoA biosynthesis (lipid metabolism) in Candidatus Nitrospira nitrificans.
